Cell wall organisation > hemicellulose > xyloglucan > biosynthesis > 1,2-beta-galactosyltransferase (MUR3)
Musa acuminata, MapMan bin assignment (PLAZA 5.0)

Identifier: 21.2.1.1.3
Parent bin: Cell wall organisation > hemicellulose > xyloglucan > biosynthesis

Genes assigned to this bin (4):
Ma04_g33230, Ma08_g12580, Ma11_g02260, Ma11_g19690
